MapMan bin: RNA processing > pre-mRNA splicing > U1/U2/U4/U5-associated Sm accessory ribonucleoprotein complex > component Sm-F
Species: Oropetium thomaeum
Database: MapMan bin assignment (PLAZA 5.0)
Identifier: 16.2.2.6
Parent bin: RNA processing > pre-mRNA splicing > U1/U2/U4/U5-associated Sm accessory ribonucleoprotein complex

Genes assigned to this bin (2):
- Ot_Chr1_gn31343
- Ot_Chr3_g07295
